MapMan bin: Redox homeostasis > thiol-based redox regulation > thioredoxin reductase activities > ferredoxin-dependent thioredoxin reductase (FTR) complex > subunit alpha
Species: Amborella trichopoda
Database: MapMan bin assignment (PLAZA 5.0)
Identifier: 10.4.1.2.1
Parent bin: Redox homeostasis > thiol-based redox regulation > thioredoxin reductase activities > ferredoxin-dependent thioredoxin reductase (FTR) complex

Genes assigned to this bin (1):
- ATR0124G002
